A KEGG organism pathway
Organism: Diospyros lotus (date-plum) (Eukaryotes > Plants > Eudicots > Ebony family)
Projected from a reference pathway through KEGG orthologs, so not all of it need apply to this organism.
Only part of this genome's gene assignments is listed here.

## Reaction sequence 1 (genes listed for only part of it)
1. alpha-D-Glucose => alpha-D-Glucose 6-phosphate. Reaction R01786 or R02189 or R09085.
2. alpha-D-Glucose 6-phosphate <=> D-Fructose 6-phosphate (R13199, EC 5.3.1.9). Catalysed by glucose-6-phosphate isomerase: 127808065.
3. D-Fructose 6-phosphate => D-Fructose 1,6-bisphosphate. Reaction R00756 or R05805.
4. D-Fructose 1,6-bisphosphate <=> Glycerone phosphate + D-Glyceraldehyde 3-phosphate (R01068, EC 4.1.2.13). Catalysed by fructose-bisphosphate aldolase, class I: 127789853.
5. Glycerone phosphate <=> D-Glyceraldehyde 3-phosphate. D-Glyceraldehyde 3-phosphate <=> Glycerone phosphate (R01015, EC 5.3.1.1). Catalysed by triosephosphate isomerase (TIM): 127796699, 127801746.
6. D-Glyceraldehyde 3-phosphate <=> 3-Phospho-D-glyceroyl phosphate. D-Glyceraldehyde 3-phosphate + Orthophosphate + NAD+ <=> 3-Phospho-D-glyceroyl phosphate + NADH + H+ (R01061, EC 1.2.1.12). Catalysed by glyceraldehyde 3-phosphate dehydrogenase (phosphorylating): 127798271, 127811636.
7. 3-Phospho-D-glyceroyl phosphate <=> 3-Phospho-D-glycerate. ATP + 3-Phospho-D-glycerate <=> ADP + 3-Phospho-D-glyceroyl phosphate (R01512, EC 2.7.2.3). Catalysed by phosphoglycerate kinase: 127811674.
8. 3-Phospho-D-glycerate <=> 2-Phospho-D-glycerate. 2-Phospho-D-glycerate <=> 3-Phospho-D-glycerate (R01518, EC 5.4.2.11). Catalysed by 2,3-bisphosphoglycerate-dependent phosphoglycerate mutase: 127799947; 2,3-bisphosphoglycerate-dependent phosphoglycerate mutase: 127803534, 127807099.
9. 2-Phospho-D-glycerate <=> Phosphoenolpyruvate. Reaction R00658.
10. Phosphoenolpyruvate => Pyruvate. ATP + Pyruvate <=> ADP + Phosphoenolpyruvate (R00200, EC 2.7.1.40). Catalysed by pyruvate kinase: 127807317, 127808867.

## Reaction sequence 2
1. Pyruvate + Thiamin diphosphate => 2-(alpha-Hydroxyethyl)thiamine diphosphate. Pyruvate + Thiamin diphosphate <=> 2-(alpha-Hydroxyethyl)thiamine diphosphate + CO2 (R00014, EC 1.2.4.1, 4.1.1.1). Catalysed by pyruvate dehydrogenase E1 component subunit alpha: 127813076; pyruvate dehydrogenase E1 component subunit beta: 127790188, 127794599; pyruvate decarboxylase: 127797597.
2. 2-(alpha-Hydroxyethyl)thiamine diphosphate + Enzyme N6-(lipoyl)lysine <=> [Dihydrolipoyllysine-residue acetyltransferase] S-acetyldihydrolipoyllysine + Thiamin diphosphate (R03270, EC 1.2.4.1). Catalysed by pyruvate dehydrogenase E1 component subunit alpha: 127813076; pyruvate dehydrogenase E1 component subunit beta: 127790188, 127794599.
3. [Dihydrolipoyllysine-residue acetyltransferase] S-acetyldihydrolipoyllysine <=> Acetyl-CoA + Enzyme N6-(dihydrolipoyl)lysine. Acetyl-CoA + Enzyme N6-(dihydrolipoyl)lysine <=> CoA + [Dihydrolipoyllysine-residue acetyltransferase] S-acetyldihydrolipoyllysine (R02569, EC 2.3.1.12). Catalysed by pyruvate dehydrogenase E2 component (dihydrolipoyllysine-residue acetyltransferase): 127794875.
* Alternative to steps 1-3: Pyruvate => Acetyl-CoA. Pyruvate + CoA + NAD+ <=> Acetyl-CoA + CO2 + NADH + H+ (R00209, EC 1.2.1.104). Catalysed by pyruvate dehydrogenase E1 component subunit alpha: 127813076; pyruvate dehydrogenase E1 component subunit beta: 127790188, 127794599; dihydrolipoyl dehydrogenase: 127802663; pyruvate dehydrogenase E2 component (dihydrolipoyllysine-residue acetyltransferase): 127794875.
4. Enzyme N6-(dihydrolipoyl)lysine <=> Enzyme N6-(lipoyl)lysine. Enzyme N6-(dihydrolipoyl)lysine + NAD+ <=> Enzyme N6-(lipoyl)lysine + NADH + H+ (R07618, EC 1.8.1.4). Catalysed by dihydrolipoyl dehydrogenase: 127802663.

## Further reactions
* Oxaloacetate => Phosphoenolpyruvate. ATP + Oxaloacetate <=> ADP + Phosphoenolpyruvate + CO2 (R00341, EC 4.1.1.49). Catalysed by phosphoenolpyruvate carboxykinase (ATP): 127804317.
* alpha-D-Glucose <=> beta-D-Glucose (R01602, EC 5.1.3.3). Catalysed by aldose 1-epimerase: 127789690, 127791029, 127795961.
* alpha-D-Glucose 6-phosphate <=> beta-D-Glucose 6-phosphate (R02739, EC 5.1.3.15, 5.3.1.9). Catalysed by glucose-6-phosphate 1-epimerase: 127794122, 127794667, 127794668, 127802410, 127803258; glucose-6-phosphate isomerase: 127808065.
* alpha-D-Glucose 6-phosphate <=> beta-D-Fructose 6-phosphate (R02740, EC 5.3.1.9). Catalysed by glucose-6-phosphate isomerase: 127808065.
* D-Fructose 6-phosphate <=> D-Fructose 1,6-bisphosphate. Diphosphate + D-Fructose 6-phosphate <=> Orthophosphate + D-Fructose 1,6-bisphosphate (R00764, EC 2.7.1.90). Catalysed by diphosphate-dependent phosphofructokinase: 127807386.
* D-Glyceraldehyde 3-phosphate => 3-Phospho-D-glycerate. D-Glyceraldehyde 3-phosphate + NADP+ + H2O <=> 3-Phospho-D-glycerate + NADPH + H+ (R01058, EC 1.2.1.9). Catalysed by glyceraldehyde-3-phosphate dehydrogenase (NADP+): 127813749.
* 2,3-Bisphospho-D-glycerate => 2-Phospho-D-glycerate. 2,3-Bisphospho-D-glycerate + H2O <=> 2-Phospho-D-glycerate + Orthophosphate (R09532, EC 3.1.3.80). Catalysed by multiple inositol-polyphosphate phosphatase / 2,3-bisphosphoglycerate 3-phosphatase: 127798286.
* Pyruvate <=> Phosphoenolpyruvate. ATP + Pyruvate + Orthophosphate <=> AMP + Phosphoenolpyruvate + Diphosphate (R00206, EC 2.7.9.1). Catalysed by pyruvate, orthophosphate dikinase: 127800348.
* Acetate => Acetyl-CoA. ATP + Acetate + CoA <=> AMP + Diphosphate + Acetyl-CoA (R00235, EC 6.2.1.1). Catalysed by acetyl-CoA synthetase: 127793500; acetate/butyrate---CoA ligase: 127799003.
* 2-(alpha-Hydroxyethyl)thiamine diphosphate => Acetaldehyde. Acetaldehyde + Thiamin diphosphate <=> 2-(alpha-Hydroxyethyl)thiamine diphosphate (R00755, EC 4.1.1.1). Catalysed by pyruvate decarboxylase: 127797597.
* Acetaldehyde <=> Acetate. Acetaldehyde + NAD+ + H2O <=> Acetate + NADH + H+ (R00710, EC 1.2.1.3). Catalysed by aldehyde dehydrogenase family 7 member A1: 127795508.
* (S)-Lactate <=> Pyruvate. (S)-Lactate + NAD+ <=> Pyruvate + NADH + H+ (R00703, EC 1.1.1.27). Catalysed by L-lactate dehydrogenase: 127812581.
* Ethanol <=> Acetaldehyde. Ethanol + NADP+ <=> Acetaldehyde + NADPH + H+ (R00746, EC 1.1.1.2). Catalysed by alcohol dehydrogenase (NADP+): 127789239, 127789994, 127810020.
* Ethanol <=> Acetaldehyde. Ethanol + NAD+ <=> Acetaldehyde + NADH + H+ (R00754, EC 1.1.1.1). Catalysed by alcohol dehydrogenase: 127795138; alcohol dehydrogenase class-P: 127787090, 127799583.

Name of this pathway: Glycolysis / Gluconeogenesis - Diospyros lotus (date-plum)
KEGG pathway dlt00010
Class: Metabolism > Carbohydrate metabolism

## Modules complete in this genome
* Glycolysis, core module involving three-carbon compounds (M00002)
* Gluconeogenesis, oxaloacetate => fructose-6P (M00003)
* Glycolysis (Embden-Meyerhof pathway), glucose => pyruvate (M00001)
* Pyruvate oxidation, pyruvate => acetyl-CoA (M00307)
